LPS lipid A biosynthesis in Capnocytophaga cynodegmi

Class: Bacterial outer membrane biogenesis. Proteins placed by automatic annotation (unreviewed entries).

Member: UDP-3-O-(3-hydroxymyristoyl)glucosamine N-acyltransferase (EC 2.3.1.191). Genes: lpxD (CCYN2B_120104, A0A0B7H5B8)
  a UDP-3-O-[(3R)-3-hydroxyacyl]-alpha-D-glucosamine + a (3R)-hydroxyacyl-[ACP] = a UDP-2-N,3-O-bis[(3R)-3-hydroxyacyl]-alpha-D-glucosamine + holo-[ACP] + H(+) [RHEA:53836]
